Sulfur relay system - Marinobacter adhaerens
KEGG pathway mad04122
Organism: Marinobacter adhaerens (Prokaryotes > Bacteria > other Gammaproteobacteria > Marinobacter)
The steps and any description are KEGG's general ones. This genome's genes are matched to them by orthology.
Class: Genetic Information Processing > Folding, sorting and degradation

Ubiquitin and ubiquitin-like proteins (Ubls) are signalling messengers that control many cellular functions, such as cell proliferation, apoptosis, and DNA repair. It is suggested that Ub-protein modification evolved from prokaryotic sulfurtransfer systems. Molybdenum cofactor (Moco) and thiamin are sulfur-containing cofactors whose biosynthesis includes a key sulfur transfer step that uses unique sulfur carrier proteins, MoaD and ThiS. Ubiquitin, MoaD, and ThiS are all structurally related proteins whose C-termini are activated through adenylation by homologous E1-like enzymes. s2T biosynthesis may share similar chemistry with Moco and thiamin synthesis. In Saccharomyces cerevisiae, Urm1 and Uba4 function as part of a ubl protein conjugation system, though they have sequence homology to bacterial sulfur-transfer enzymes and the ability to function in sulfur transfer.

Interactions and regulation (reference wiring, genes placed by orthology)
Key: -> activation, -| inhibition, => induced expression, =| repressed expression, --- binding, -+- dissociation, ..> indirect effect, -/- lost interaction, ... state change.
HP15_1488 [iscS] -> HP15_3958 [TST]
HP15_1488 [iscS] -> HP15_2102 [tusA]/HP15_2030 [tusA]
HP15_2102 [tusA]/HP15_2030 [tusA] -> HP15_1785 [tusD]
HP15_1785 [tusD] -> HP15_1786 [tusC]; HP15_1788 [tusE]
HP15_1788 [tusE] -> HP15_2086 [mnmA] (binding/association)
HP15_231 [moaD] --- HP15_714 [moeB]
HP15_231 [moaD] -> HP15_230 [MOCS2B]
HP15_1488 [iscS] -> HP15_714 [moeB]
HP15_1787 [tusB] -> HP15_1786 [tusC]
HP15_1488 [iscS] -> HP15_3407 [thiI]

Genes
HP15_1488: cysteine desulfurase IscS [K04487; EC 2.8.1.7]
HP15_3958: rhodanese domain protein [K01011; EC 2.8.1.1, 2.8.1.2]
HP15_2102: SirA family protein [K04085; EC 2.8.1.-]
HP15_2030: protein containing SirA-like domain [K04085; EC 2.8.1.-]
HP15_1787: sulfur relay, TusB/DsrH-like protein [K07237]
HP15_1786: DsrE family protein [K07236]
HP15_1785: DsrE family protein [K07235; EC 2.8.1.-]
HP15_1788: DsrC-like protein [K11179; EC 2.8.1.-]
HP15_2086: tRNA (5-methylaminomethyl-2-thiouridylate)-methyltransferase [K00566; EC 2.8.1.13]
HP15_230: molybdenum cofactor biosynthesis protein E [K03635; EC 2.8.1.12]
moaA (HP15_2952): molybdenum cofactor biosynthesis protein A [K03639; EC 4.1.99.22]
HP15_231: thiamineS [K03636]
HP15_714: molybdopterin synthase sulfurylase MoeB [K21029; EC 2.7.7.80]
moaC (HP15_578): molybdenum cofactor biosynthesis protein C [K03637; EC 4.6.1.17]
moaB (HP15_233): molybdenum cofactor biosynthesis protein B-like protein [K03638; EC 2.7.7.75]
HP15_3407: thiamine biosynthesis protein [K03151; EC 2.8.1.4]
HP15_3275: ThiS, thiamine-biosynthesis [K03154]
